PRPP biosynthesis I

Organism: Streptococcus pneumoniae Taiwan19F-14
Source: SPNE487213Cyc 17.0 (computationally predicted pathway/genome database)

Steps:
1. D-ribose 5-phosphate + ATP => H+ + 5-phospho-α-D-ribose 1-diphosphate + AMP (EC 2.7.6.1; PRPPSYN-RXN)
   enzyme: ribose-phosphate pyrophosphokinase, encoded by SPT_1140, SPT_0066; located in cytoplasm

Genes (2): SPT_1140, SPT_0066

Identifier: PWY0-662
Synonyms: 5-phosphoribosyl 1-pyrophosphate biosynthesis
Pathway class: PRPP Biosynthesis
Evidence: computational
